Wybutosine-tRNA(Phe) biosynthesis in Cepphus grylle

Class: tRNA modification. Proteins placed by automatic annotation (unreviewed entries).

Member: tRNA 4-demethylwyosine synthase (AdoMet-dependent) (EC 4.1.3.44). Genes: Tyw1 (CEPGRY_R12589, A0A7L3S5S7)
  N(1)-methylguanosine(37) in tRNA(Phe) + pyruvate + S-adenosyl-L-methionine = 4-demethylwyosine(37) in tRNA(Phe) + 5'-deoxyadenosine + L-methionine + CO2 + H2O [RHEA:36347]
Member: tRNA(Phe) 7-[(3-amino-3-carboxypropyl)-4-demethylwyosine(37)-N(4)]-methyltransferase (EC 2.1.1.282). Genes: Tyw3 (CEPGRY_R13295, A0A7L3S163)
  4-demethyl-7-[(3S)-3-amino-3-carboxypropyl]wyosine(37) in tRNA(Phe) + S-adenosyl-L-methionine = 7-[(3S)-3-amino-3-carboxypropyl]wyosine(37) in tRNA(Phe) + S-adenosyl-L-homocysteine + H(+) [RHEA:36635]
Member: tRNA(Phe) {7-[3-amino-3-(methoxycarbonyl)propyl]wyosine(37)-N}-methoxycarbonyltransferase (EC 2.3.1.231); tRNA(Phe) [7-(3-amino-3-carboxypropyl)wyosine(37)-O]-methyltransferase (EC 2.1.1.290). Genes: Lcmt2 (CEPGRY_R07525, A0A7L3SE38)
  7-[(3S)-(3-amino-3-methoxycarbonyl)propyl]wyosine(37) in tRNA(Phe) + S-adenosyl-L-methionine + CO2 = wybutosine(37) in tRNA(Phe) + S-adenosyl-L-homocysteine + 2 H(+) [RHEA:37119]
  7-[(3S)-3-amino-3-carboxypropyl]wyosine(37) in tRNA(Phe) + S-adenosyl-L-methionine = 7-[(3S)-(3-amino-3-methoxycarbonyl)propyl]wyosine(37) in tRNA(Phe) + S-adenosyl-L-homocysteine [RHEA:36903]
